A KEGG organism pathway
Organism: Brevibacterium flavum (Prokaryotes > Bacteria > Actinomycetota > Corynebacterium)
The steps and any description are KEGG's general ones. This genome's genes are matched to them by orthology.

Reactions
- L-Glutamate => gamma-L-Glutamyl-L-cysteine. ATP + L-Glutamate + L-Cysteine <=> ADP + Orthophosphate + gamma-L-Glutamyl-L-cysteine (R00894, EC 6.3.2.2). Catalysed by glutamate---cysteine ligase / carboxylate-amine ligase: C628_13560.
- 5-Oxoproline => L-Glutamate. ATP + 5-Oxoproline + 2 H2O <=> ADP + Orthophosphate + L-Glutamate (R00251, EC 3.5.2.9). Catalysed by 5-oxoprolinase (ATP-hydrolysing) subunit A: C628_05490.
- Glutathione => Glutathione disulfide. Hydrogen peroxide + 2 Glutathione <=> Glutathione disulfide + 2 H2O (R00274, EC 1.11.1.9). Catalysed by glutathione peroxidase: C628_12820.
- Glutathione => Cys-Gly + L-Glutamate. Glutathione + H2O <=> Cys-Gly + L-Glutamate (R00494, EC 3.4.19.13). Catalysed by gamma-glutamyltranspeptidase / glutathione hydrolase: C628_05260.
- Cys-Gly => Glycine + L-Cysteine. Cys-Gly + H2O <=> L-Cysteine + Glycine (R00899, EC 3.4.11.1, 3.4.11.2). Catalysed by leucyl aminopeptidase: C628_10640; aminopeptidase N: C628_11755.
- Glutathione + L-Amino acid => (5-L-Glutamyl)-L-amino acid + Cys-Gly. Glutathione + L-Amino acid <=> Cys-Gly + (5-L-Glutamyl)-L-amino acid (R01262, EC 2.3.2.2). Catalysed by gamma-glutamyltranspeptidase / glutathione hydrolase: C628_05260.
- R-S-Glutathione => R-S-Cysteinylglycine + L-Glutamate. R-S-Glutathione + H2O <=> R-S-Cysteinylglycine + L-Glutamate (R03916, EC 2.3.2.2). Catalysed by gamma-glutamyltranspeptidase / glutathione hydrolase: C628_05260.
- R-S-Cysteinylglycine => S-Substituted L-cysteine + Glycine. R-S-Cysteinylglycine + H2O <=> S-Substituted L-cysteine + Glycine (R04951, EC 3.4.11.1, 3.4.11.2). Catalysed by leucyl aminopeptidase: C628_10640; aminopeptidase N: C628_11755.
- NADP+ => NADPH. Isocitrate + NADP+ <=> 2-Oxoglutarate + CO2 + NADPH + H+ (R00267, EC 1.1.1.42). Catalysed by isocitrate dehydrogenase: C628_03765.
- NADP+ => NADPH. 6-Phospho-D-gluconate + NADP+ <=> D-Ribulose 5-phosphate + CO2 + NADPH + H+ (R01528, EC 1.1.1.44). Catalysed by 6-phosphogluconate dehydrogenase: C628_07985.
- NADP+ => NADPH. beta-D-Glucose 6-phosphate + NADP+ <=> D-Glucono-1,5-lactone 6-phosphate + NADPH + H+ (R02736, EC 1.1.1.363, 1.1.1.49). Catalysed by glucose-6-phosphate 1-dehydrogenase: C628_08615.
- Putrescine => Spermidine. S-Adenosylmethioninamine + Putrescine <=> 5'-Methylthioadenosine + Spermidine (R01920, EC 2.5.1.16). Catalysed by spermidine synthase: C628_13385.
- Cadaverine => Aminopropylcadaverine. S-Adenosylmethioninamine + Cadaverine <=> 5'-Methylthioadenosine + Aminopropylcadaverine (R08359, EC 2.5.1.16). Catalysed by spermidine synthase: C628_13385.

The pathway described above: Glutathione metabolism - Brevibacterium flavum
KEGG pathway bfv00480
Class: Metabolism > Metabolism of other amino acids
